# Tolfenamic acid Action Pathway (SMP0126549, PW128149)

Organism: Homo sapiens
Category: Drug Action

## Summary
Tolfenamic acid is a nonsteroidal anti-inflammatory agent (NSAID) used to treat pain associated with the acute attack of migraine in adults. This drug binds as an antagonist to both prostaglandin G/H synthase 1 and prostaglandin G/H synthase 2 in the cyclooxygenase pathway. The cyclooxygenase pathway begins in the cytosol with phospholipids being converted into arachidonic acid by the action of phospholipase A2. The rest of the pathway occurs on the endoplasmic reticulum membrane, where prostaglandin G/H synthase 1 & 2 convert arachidonic acid into prostaglandin H2. Prostaglandin H2 can either be converted into thromboxane A2 via thromboxane A synthase, prostacyclin/prostaglandin I2 via prostacyclin synthase, or prostaglandin E2 via prostaglandin E synthase. COX-2 is an inducible enzyme, and during inflammation, it is responsible for prostaglandin synthesis. It leads to the formation of prostaglandin E2 which is responsible for contributing to the inflammatory response by activating immune cells and for increasing pain sensation by acting on pain fibers. The inhibition of both COX-1 and COX-2 by tolfenamic acid reduces the formation of prostaglandin H2 and therefore, prostaglandin E2 (PGE2). The low concentration of prostaglandin E2 attenuates the effect it has on stimulating immune cells and pain fibers, consequently reducing inflammation and pain. This drug is administered as an oral tablet.

## Reactions among these elements
1. Arachidonic acid + 2 Oxygen => Prostaglandin G2; enzyme: Prostaglandin G/H synthase 1 (PTGS1), Prostaglandin G/H synthase 2 (PTGS2)
2. Prostaglandin G2 => Prostaglandin H2 + Water; enzyme: Prostaglandin G/H synthase 1 (PTGS1), Prostaglandin G/H synthase 2 (PTGS2)
3. Prostaglandin H2 => Thromboxane A2; enzyme: Thromboxane-A synthase  (TBXAS1)
4. Prostaglandin H2 => Prostaglandin I2; enzyme: Prostacyclin synthase (PTGIS)
5. Prostaglandin H2 => Prostaglandin E2; enzyme: Prostaglandin E synthase (PTGES)
6. Arachidonic acid => Prostaglandin G2; enzyme: Prostaglandin G/H synthase 1 (PTGS1), Prostaglandin G/H synthase 2 (PTGS2)
7. Arachidonic acid => Prostaglandin H2; enzyme: Prostaglandin G/H synthase 1 (PTGS1), Prostaglandin G/H synthase 2 (PTGS2)

## Proteins
Prostaglandin G/H synthase 1 (PTGS1, P23219); Prostaglandin G/H synthase 2 (PTGS2, P35354); Prostaglandin E synthase (PTGES, O14684); Prostacyclin synthase (PTGIS, Q16647); Thromboxane-A synthase (TBXAS1, P24557); Cytosolic phospholipase A2 (PLA2G4A, P47712)

## Compounds and other labels in the diagram
Acceptor; Arachidonic acid; Calcium; Glutathione; Inhibition; Oxygen; Prostaglandin E2; Prostaglandin G2; Prostaglandin H2; Prostaglandin I2; Prostaglandins; Reduced acceptor; Thromboxane A2; Tolfenamic acid; Water

## References
PMID 29126136, PMID 7238564, PMID 9638074, PMID 3758148, PMID 7816776, PMID 9305847, PMID 10377395, PMID 10760517, PMID 8185632, PMID 11281454, PMID 11780052, PMID 1714723, PMID 1730669, PMID 7925341, PMID 1904318, PMID 1869522